Protein modification > targeting peptide maturation > plastid > plastidic signal peptidase (PLSP/TPP)
Oryza sativa ssp. japonica, MapMan bin assignment (PLAZA 5.0)

Identifier: 18.11.3.4
Parent bin: Protein modification > targeting peptide maturation > plastid

Genes assigned to this bin (3):
- LOC4328965 (chloroplast processing peptidase)
- LOC4347239 (thylakoidal processing peptidase 1, chloroplastic)
- OsSigP2
